# Cell cycle organisation > mitosis and meiosis > meiotic recombination > meiotic crossover > class I interference-sensitive crossover pathway > double Holliday junction resolving protein (MLH3)

Organism: Tarenaya hassleriana
Source: MapMan bin assignment (PLAZA 5.0)

Genes assigned to this bin (1):
- THA.LOC104819715

Identifier: 13.3.5.5.1.6
Parent bin: Cell cycle organisation > mitosis and meiosis > meiotic recombination > meiotic crossover > class I interference-sensitive crossover pathway
